lipoate biosynthesis and incorporation I

Organism: Catharanthus roseus
Source: CroseusCyc enzyme list, placed on PMN pathways by enzyme name (computationally predicted pathway/genome database)

Reactions in order:
1. an octanoyl-[acp] + a [lipoyl-carrier protein]-L-lysine => a [lipoyl-carrier protein] N6-octanoyl-L-lysine + a soluble [acyl-carrier protein] + H+ (EC 2.3.1.181; RXN0-947)
   enzyme: octanoyl transferase, encoded by CRO_113677, CRO_140888
2. 2 S-adenosyl-L-methionine + a [lipoyl-carrier protein] N6-octanoyl-L-lysine + an [Fe-S] cluster scaffold protein carrying a [4Fe-4S]+2 cluster + 6 H+ + 2 reduced ferredoxin [iron-sulfur] cluster => a [lipoyl-carrier protein]-N6-[(R)-dihydrolipoyl]-L-lysine + 2 5'-deoxyadenosine + 2 L-methionine + an [Fe-S] cluster scaffold protein + 2 S2- + 4 Fe2+ + 2 oxidized ferredoxin [iron-sulfur] cluster (EC 2.8.1.8; RXN0-949)
   enzyme: lipoyl synthase, encoded by CRO_110583, CRO_130949

Genes (4): CRO_113677, CRO_140888, CRO_110583, CRO_130949

Identifier: PWY0-501
Pathway class: Lipoate Biosynthesis and Salvage
Linked pathways: an octanoyl-[acp] -> palmitate biosynthesis II (bacteria and plants); an octanoyl-[acp] -> palmitate biosynthesis II (bacteria and plants)
Evidence in the reference record: experimental

Summary (from the reference record of this pathway):
In Arabidopsis, elements of the pathway for lipoate biosynthesis appear to be present in both chloroplasts and mitochondria [PMID 12062419]. Lipoate synthase is found in both of these organelles [PMID 9808738, 12062419]. There is also evidence that octanoyl-ACP is produced in spinach [PMID 1988450] and pea [PMID 10671542].
